A KEGG organism pathway
Organism: Neisseria flavescens (Prokaryotes > Bacteria > Betaproteobacteria > Neisseria)
Genes are placed on KEGG's reference pathway by orthology. The organism may not use every step.

## Reaction sequence 1
1. L-Aspartate => 4-Phospho-L-aspartate. ATP + L-Aspartate <=> ADP + 4-Phospho-L-aspartate (R00480, EC 2.7.2.4). Catalysed by aspartate kinase: FAH67_01090.
2. 4-Phospho-L-aspartate => L-Aspartate 4-semialdehyde. L-Aspartate 4-semialdehyde + Orthophosphate + NADP+ <=> 4-Phospho-L-aspartate + NADPH + H+ (R02291, EC 1.2.1.11). Catalysed by aspartate-semialdehyde dehydrogenase: asd (FAH67_09530).
3. L-Aspartate 4-semialdehyde => (2S,4S)-4-Hydroxy-2,3,4,5-tetrahydrodipicolinate. L-Aspartate 4-semialdehyde + Pyruvate <=> (2S,4S)-4-Hydroxy-2,3,4,5-tetrahydrodipicolinate + H2O (R10147, EC 4.3.3.7). Catalysed by 4-hydroxy-tetrahydrodipicolinate synthase: FAH67_04705.
4. (2S,4S)-4-Hydroxy-2,3,4,5-tetrahydrodipicolinate => 2,3,4,5-Tetrahydrodipicolinate. 2,3,4,5-Tetrahydrodipicolinate + NAD+ + H2O <=> (2S,4S)-4-Hydroxy-2,3,4,5-tetrahydrodipicolinate + NADH + H+ (R04198, EC 1.17.1.8). Catalysed by 4-hydroxy-tetrahydrodipicolinate reductase: dapB (FAH67_10915). Alternatively: 2,3,4,5-Tetrahydrodipicolinate + NADP+ + H2O <=> (2S,4S)-4-Hydroxy-2,3,4,5-tetrahydrodipicolinate + NADPH + H+ (R04199, EC 1.17.1.8). Catalysed by 4-hydroxy-tetrahydrodipicolinate reductase: dapB.
5. 2,3,4,5-Tetrahydrodipicolinate => N-Succinyl-2-L-amino-6-oxoheptanedioate. Succinyl-CoA + 2,3,4,5-Tetrahydrodipicolinate + H2O <=> CoA + N-Succinyl-2-L-amino-6-oxoheptanedioate (R04365, EC 2.3.1.117). Catalysed by 2,3,4,5-tetrahydropyridine-2,6-dicarboxylate N-succinyltransferase: dapD (FAH67_10935).
6. N-Succinyl-2-L-amino-6-oxoheptanedioate <=> N-Succinyl-LL-2,6-diaminoheptanedioate. N-Succinyl-LL-2,6-diaminoheptanedioate + 2-Oxoglutarate <=> N-Succinyl-2-L-amino-6-oxoheptanedioate + L-Glutamate (R04475, EC 2.6.1.17). Catalysed by acetylornithine/N-succinyldiaminopimelate aminotransferase: astC (FAH67_03725); N-succinyldiaminopimelate aminotransferase: FAH67_05620.
7. N-Succinyl-LL-2,6-diaminoheptanedioate => LL-2,6-Diaminoheptanedioate. N-Succinyl-LL-2,6-diaminoheptanedioate + H2O <=> Succinate + LL-2,6-Diaminoheptanedioate (R02734, EC 3.5.1.18). Catalysed by succinyl-diaminopimelate desuccinylase: dapE (FAH67_07095).
8. LL-2,6-Diaminoheptanedioate <=> meso-2,6-Diaminoheptanedioate (R02735, EC 5.1.1.7). Catalysed by diaminopimelate epimerase: dapF (FAH67_00925).
9. meso-2,6-Diaminoheptanedioate => L-Lysine. meso-2,6-Diaminoheptanedioate <=> L-Lysine + CO2 (R00451, EC 4.1.1.20). Catalysed by diaminopimelate decarboxylase: lysA (FAH67_08120).

## Further reactions
  meso-2,6-Diaminoheptanedioate => UDP-N-acetylmuramoyl-L-alanyl-gamma-D-glutamyl-meso-2,6-diaminopimelate. ATP + UDP-N-acetylmuramoyl-L-alanyl-D-glutamate + meso-2,6-Diaminoheptanedioate <=> ADP + Orthophosphate + UDP-N-acetylmuramoyl-L-alanyl-gamma-D-glutamyl-meso-2,6-diaminopimelate (R02788, EC 6.3.2.13). Catalysed by UDP-N-acetylmuramoyl-L-alanyl-D-glutamate--2,6-diaminopimelate ligase: FAH67_07970.
  UDP-N-acetylmuramoyl-L-alanyl-gamma-D-glutamyl-meso-2,6-diaminopimelate => UDP-N-acetylmuramoyl-L-alanyl-D-glutamyl-6-carboxy-L-lysyl-D-alanyl-D-alanine. ATP + UDP-N-acetylmuramoyl-L-alanyl-gamma-D-glutamyl-meso-2,6-diaminopimelate + D-Alanyl-D-alanine <=> ADP + Orthophosphate + UDP-N-acetylmuramoyl-L-alanyl-D-glutamyl-6-carboxy-L-lysyl-D-alanyl-D-alanine (R04617, EC 6.3.2.10). Catalysed by UDP-N-acetylmuramoyl-tripeptide--D-alanyl-D-alanine ligase: FAH67_07965.
  L-Homoserine <=> L-Aspartate 4-semialdehyde. L-Homoserine + NAD+ <=> L-Aspartate 4-semialdehyde + NADH + H+ (R01773, EC 1.1.1.3). Catalysed by homoserine dehydrogenase: FAH67_04005.
  L-Homoserine <=> L-Aspartate 4-semialdehyde. L-Homoserine + NADP+ <=> L-Aspartate 4-semialdehyde + NADPH + H+ (R01775, EC 1.1.1.3). Catalysed by homoserine dehydrogenase: FAH67_04005.

The pathway described above: Lysine biosynthesis - Neisseria flavescens
KEGG pathway nfv00300
Class: Metabolism > Amino acid metabolism

## Modules complete in this genome
  Lysine biosynthesis, succinyl-DAP pathway, aspartate => lysine (M00016)
